# Cell cycle organisation > cytokinesis > cell-plate formation > SNARE cell-plate vesicle fusion complex > Qb-SNARE component NPSN11

Organism: Coffea canephora
Source: MapMan bin assignment (PLAZA 5.0)

Genes assigned to this bin (1):
- Cc08_g01500

Identifier: 13.4.2.3.2
Parent bin: Cell cycle organisation > cytokinesis > cell-plate formation > SNARE cell-plate vesicle fusion complex
